Organism: Brassica rapa
Source: MapMan bin assignment (PLAZA 5.0)

Genes assigned to this bin (5):
BraA01t04271Z BraA02t04865Z BraA03t09610Z BraA09t40315Z BraA10t45076Z

MapMan bin: Coenzyme metabolism > tetrahydrofolate metabolism > folyl-polyglutamate synthetase
Identifier: 7.5.6
Parent bin: Coenzyme metabolism > tetrahydrofolate metabolism
